Coenzyme metabolism > tetrapyrrol biosynthesis > protoporphyrin IX formation > coproporphyrinogen III oxidase activities > oxygen-dependent coproporphyrinogen III oxidase (HemF)
Triticum turgidum, MapMan bin assignment (PLAZA 5.0)

Identifier: 7.12.4.2.1
Parent bin: Coenzyme metabolism > tetrapyrrol biosynthesis > protoporphyrin IX formation > coproporphyrinogen III oxidase activities

Genes assigned to this bin (4):
TRITD2Av1G248500, TRITD2Bv1G210820, TRITD6Av1G132940, TRITD6Bv1G126880
